RNA processing > RNA modification > mRNA methylation > N6-methylated AMP degradation > N6-methylated-AMP deaminase (MAPDA/ADAL)
Cenchrus purpureus, MapMan bin assignment (PLAZA 5.0)

Identifier: 16.5.8.4.1
Parent bin: RNA processing > RNA modification > mRNA methylation > N6-methylated AMP degradation

Genes assigned to this bin (5):
GWHGAORA005829, GWHGAORA049847, GWHGAORA005862, GWHGAORA005837, GWHGAORA005838
